# Folate biosynthesis - Flavobacterium cerinum
KEGG pathway fcu00790
Organism: Flavobacterium cerinum (Prokaryotes > Bacteria > Bacteroidota > Flavobacterium)
Projected from a reference pathway through KEGG orthologs, so not all of it need apply to this organism.
Class: Metabolism > Metabolism of cofactors and vitamins

Tetrahydrofolate biosynthesis, GTP => THF (module M00126, partly present)
Step 1: GTP => Formamidopyrimidine nucleoside triphosphate. GTP + H2O <=> Formamidopyrimidine nucleoside triphosphate (R00428, EC 3.5.4.16). Catalysed by GTP cyclohydrolase IA: folE (NOX80_15490).
Step 2: Formamidopyrimidine nucleoside triphosphate => 2,5-Diaminopyrimidine nucleoside triphosphate. Formamidopyrimidine nucleoside triphosphate + H2O <=> 2,5-Diaminopyrimidine nucleoside triphosphate + Formate (R05046, EC 3.5.4.16). Catalysed by GTP cyclohydrolase IA: folE.
Step 3: 2,5-Diaminopyrimidine nucleoside triphosphate <=> 2,5-Diamino-6-(5'-triphosphoryl-3',4'-trihydroxy-2'-oxopentyl)-amino-4-oxopyrimidine (R05048, EC 3.5.4.16). Catalysed by GTP cyclohydrolase IA: folE.
Step 4: 2,5-Diamino-6-(5'-triphosphoryl-3',4'-trihydroxy-2'-oxopentyl)-amino-4-oxopyrimidine => 7,8-Dihydroneopterin 3'-triphosphate. 7,8-Dihydroneopterin 3'-triphosphate + H2O <=> 2,5-Diamino-6-(5'-triphosphoryl-3',4'-trihydroxy-2'-oxopentyl)-amino-4-oxopyrimidine (R04639, EC 3.5.4.16). Catalysed by GTP cyclohydrolase IA: folE.
Step 5: 7,8-Dihydroneopterin 3'-triphosphate => Dihydroneopterin phosphate. Reaction R04638. No gene is listed for this step.
Step 6: Dihydroneopterin phosphate => 7,8-Dihydroneopterin. Reaction R04621. No gene is listed for this step.
  Alternative to steps 5-6: 7,8-Dihydroneopterin 3'-triphosphate => 7,8-Dihydroneopterin. 7,8-Dihydroneopterin 3'-triphosphate + 3 H2O <=> 7,8-Dihydroneopterin + 3 Orthophosphate (R04620, EC 3.1.3.1). Catalysed by alkaline phosphatase: NOX80_16820.
Step 7: 7,8-Dihydroneopterin => 6-(Hydroxymethyl)-7,8-dihydropterin. 7,8-Dihydroneopterin <=> Glycolaldehyde + 6-(Hydroxymethyl)-7,8-dihydropterin (R03504, EC 4.1.2.25). Catalysed by 7,8-dihydroneopterin aldolase/epimerase/oxygenase: folB (NOX80_03655).
Step 8: 6-(Hydroxymethyl)-7,8-dihydropterin => 6-Hydroxymethyl-7,8-dihydropterin diphosphate. Reaction R03503. No gene is listed for this step.
Step 9: From the product of step 7: 6-(Hydroxymethyl)-7,8-dihydropterin => Dihydropteroate. 6-(Hydroxymethyl)-7,8-dihydropterin + 4-Aminobenzoate <=> Dihydropteroate + H2O (R03066, EC 2.5.1.15). Catalysed by dihydropteroate synthase: folP (NOX80_17745).
Step 10: From the product of step 8: 6-Hydroxymethyl-7,8-dihydropterin diphosphate => Dihydropteroate. 6-Hydroxymethyl-7,8-dihydropterin diphosphate + 4-Aminobenzoate <=> Diphosphate + Dihydropteroate (R03067, EC 2.5.1.15). Catalysed by dihydropteroate synthase: folP.
Step 11: Dihydropteroate => Dihydrofolate. ATP + Dihydropteroate + L-Glutamate <=> ADP + Orthophosphate + Dihydrofolate (R02237, EC 6.3.2.12, 6.3.2.17). Catalysed by dihydrofolate synthase / folylpolyglutamate synthase: NOX80_06655.
Step 12: Dihydrofolate <=> Tetrahydrofolate. Tetrahydrofolate + NAD+ <=> Dihydrofolate + NADH + H+ (R00936, EC 1.5.1.3). Catalysed by dihydrofolate reductase: NOX80_06235. Alternatively: Tetrahydrofolate + NADP+ <=> Dihydrofolate + NADPH + H+ (R00939, EC 1.5.1.3). Catalysed by dihydrofolate reductase: NOX80_06235.

PreQ1 biosynthesis, GTP => 7-Aminomethyl-7-deazaguanine (module M00988, partly present)
Step 1: GTP => Formamidopyrimidine nucleoside triphosphate. Reaction R00428 (folE), as in step 1 of module M00126.
Step 2: Formamidopyrimidine nucleoside triphosphate => 2,5-Diaminopyrimidine nucleoside triphosphate. Reaction R05046 (folE), as in step 2 of module M00126.
Step 3: 2,5-Diaminopyrimidine nucleoside triphosphate => 2,5-Diamino-6-(5'-triphosphoryl-3',4'-trihydroxy-2'-oxopentyl)-amino-4-oxopyrimidine. Reaction R05048 (folE), as in step 3 of module M00126.
Step 4: 2,5-Diamino-6-(5'-triphosphoryl-3',4'-trihydroxy-2'-oxopentyl)-amino-4-oxopyrimidine => 7,8-Dihydroneopterin 3'-triphosphate. Reaction R04639 (folE), as in step 4 of module M00126.
Step 5: 7,8-Dihydroneopterin 3'-triphosphate => 6-Carboxy-5,6,7,8-tetrahydropterin. 7,8-Dihydroneopterin 3'-triphosphate + H2O <=> 6-Carboxy-5,6,7,8-tetrahydropterin + Acetaldehyde + Triphosphate (R09959, EC 4.1.2.50). Catalysed by 6-pyruvoyltetrahydropterin/6-carboxytetrahydropterin synthase: NOX80_05095, NOX80_07660.
Step 6: 6-Carboxy-5,6,7,8-tetrahydropterin => 7-Carboxy-7-carbaguanine. 6-Carboxy-5,6,7,8-tetrahydropterin <=> 7-Carboxy-7-carbaguanine + Ammonia (R10002, EC 4.3.99.3). Catalysed by 7-carboxy-7-deazaguanine synthase: NOX80_06535.
Step 7: 7-Carboxy-7-carbaguanine => 7-Cyano-7-carbaguanine. Reaction R09978. No gene is listed for this step.
Step 8: 7-Cyano-7-carbaguanine => 7-Aminomethyl-7-carbaguanine. Reaction R07605. No gene is listed for this step.

Further reactions
  GTP => 2,5-Diamino-6-(5-phospho-D-ribosylamino)pyrimidin-4(3H)-one. GTP + 4 H2O <=> Formate + 2,5-Diamino-6-(5-phospho-D-ribosylamino)pyrimidin-4(3H)-one + 2 Orthophosphate (R00425, EC 3.5.4.25). Catalysed by 3,4-dihydroxy 2-butanone 4-phosphate synthase / GTP cyclohydrolase II: ribB (NOX80_16010).
  7,8-Dihydroneopterin 3'-triphosphate => 6-Pyruvoyltetrahydropterin. 7,8-Dihydroneopterin 3'-triphosphate <=> 6-Pyruvoyltetrahydropterin + Triphosphate (R04286, EC 4.2.3.12). Catalysed by 6-pyruvoyltetrahydropterin/6-carboxytetrahydropterin synthase: NOX80_05095, NOX80_07660.
  7,8-Dihydroneopterin => 7,8-Dihydroxanthopterin. 7,8-Dihydroneopterin + Oxygen <=> 7,8-Dihydroxanthopterin + Formate + Glycolaldehyde (R11037, EC 1.13.11.81). Catalysed by 7,8-dihydroneopterin aldolase/epimerase/oxygenase: folB.
  7,8-Dihydroneopterin <=> 7,8-Dihydromonapterin (R11073, EC 5.1.99.8). Catalysed by 7,8-dihydroneopterin aldolase/epimerase/oxygenase: folB.
  Dihydrofolate <=> Folate. Dihydrofolate + NAD+ <=> Folate + NADH + H+ (R02235, EC 1.5.1.3). Catalysed by dihydrofolate reductase: NOX80_06235.
  Folate => Tetrahydrofolate. Tetrahydrofolate + 2 NAD+ <=> Folate + 2 NADH + 2 H+ (R00937, EC 1.5.1.3). Catalysed by dihydrofolate reductase: NOX80_06235.
  Tetrahydrofolate <=> THF-L-glutamate. ATP + Tetrahydrofolate + L-Glutamate <=> ADP + Orthophosphate + THF-L-glutamate (R00942, EC 6.3.2.17). Catalysed by dihydrofolate synthase / folylpolyglutamate synthase: NOX80_06655.
  Folate => Tetrahydrofolate. Tetrahydrofolate + 2 NADP+ <=> Folate + 2 NADPH + 2 H+ (R00940, EC 1.5.1.3). Catalysed by dihydrofolate reductase: NOX80_06235.
  Dihydrofolate <=> Folate. Dihydrofolate + NADP+ <=> Folate + NADPH + H+ (R02236, EC 1.5.1.3). Catalysed by dihydrofolate reductase: NOX80_06235.
  Tetrahydrobiopterin => 4a-Hydroxytetrahydrobiopterin. L-Phenylalanine + Tetrahydrobiopterin + Oxygen <=> L-Tyrosine + 4a-Hydroxytetrahydrobiopterin (R07211, EC 1.14.16.1). Catalysed by phenylalanine-4-hydroxylase: NOX80_00375.
  7,8-Dihydrobiopterin => Tetrahydrobiopterin. Tetrahydrobiopterin + NADP+ <=> 7,8-Dihydrobiopterin + NADPH + H+ (R11765, EC 1.5.1.3). Catalysed by dihydrofolate reductase: NOX80_06235.
  Chorismate => 4-Amino-4-deoxychorismate. Chorismate + L-Glutamine <=> 4-Amino-4-deoxychorismate + L-Glutamate (R01716, EC 2.6.1.85). Catalysed by para-aminobenzoate synthetase component I: NOX80_14885.
  THF-polyglutamate <=> THF-polyglutamate. ATP + THF-polyglutamate(n) + L-Glutamate <=> ADP + Orthophosphate + THF-polyglutamate(n+1) (R04241, EC 6.3.2.17). Catalysed by dihydrofolate synthase / folylpolyglutamate synthase: NOX80_06655.

Compounds on the reference map, across all species
GTP; Tetrahydrofolate; 5-Phospho-alpha-D-ribose 1-diphosphate; 4-Hydroxybenzoate; Chorismate; Glycolaldehyde; Dihydrobiopterin; Tetrahydrobiopterin; Dihydrofolate; Folate; 4-Aminobenzoate; Sepiapterin; Dihydropteroate; 5,6,7,8-Tetrahydromethanopterin; 6-(Hydroxymethyl)-7,8-dihydropterin; 2,5-Diamino-6-(5-phospho-D-ribosylamino)pyrimidin-4(3H)-one; Pyrimidodiazepine; 7,8-Dihydrobiopterin; THF-polyglutamate; 6-Pyruvoyltetrahydropterin; 6-Lactoyl-5,6,7,8-tetrahydropterin; 6-Hydroxymethyl-7,8-dihydropterin diphosphate; 7,8-Dihydroneopterin; 7,8-Dihydroneopterin 3'-triphosphate; Formamidopyrimidine nucleoside triphosphate; 2,5-Diaminopyrimidine nucleoside triphosphate; Molybdopterin; Dihydroneopterin phosphate; Neopterin; 7,8-Dihydromethanopterin; 2,5-Diamino-6-(5'-triphosphoryl-3',4'-trihydroxy-2'-oxopentyl)-amino-4-oxopyrimidine; Biopterin; THF-L-glutamate; 4-Amino-4-deoxychorismate; 4a-Hydroxytetrahydrobiopterin; 7-Cyano-7-carbaguanine; 7-Aminomethyl-7-carbaguanine; Molybdoenzyme molybdenum cofactor; Precursor Z; Tetrahydrosarcinapterin; Adenylated molybdopterin; Guanylyl molybdenum cofactor; 6-Carboxy-5,6,7,8-tetrahydropterin; 7-Carboxy-7-carbaguanine; L-threo-Tetrahydrobiopterin; 4-(beta-D-Ribofuranosyl)aniline 5'-phosphate; N-[(7,8-Dihydropterin-6-yl)methyl]-4-(beta-D-ribofuranosyl)aniline 5'-phosphate; 7,8-Dihydroneopterin 2'-phosphate; 7,8-Dihydroneopterin 2',3'-cyclic phosphate; 5,6,7,8-Tetrahydromonapterin; 7,8-Dihydromonapterin; 7,8-Dihydroxanthopterin; 7,8-Dihydromonapterin 3'-triphosphate; 4-(beta-D-Ribofuranosyl)phenol 5'-phosphate; (8S)-3',8-Cyclo-7,8-dihydroguanosine 5'-triphosphate; Cytidylyl molybdenum cofactor; Thio-molybdenum cofactor; 6-(1'-Hydroxy-2'-oxopropyl)-tetrahydropterin

Related pathways
  Purine metabolism; Benzoate degradation; Phenylalanine, tyrosine and tryptophan biosynthesis; One carbon pool by folate; Methane metabolism
